UMP biosynthesis via salvage pathway in Jiangella alba

Class: Pyrimidine metabolism. Proteins placed by automatic annotation (unreviewed entries).

Sub-pathway: UMP from uracil
Step 1 of 1: uracil phosphoribosyltransferase (EC 2.4.2.9). Genes: upp (SAMN04488561_4445, A0A1H5PIM4)
  UMP + diphosphate = 5-phospho-alpha-D-ribose 1-diphosphate + uracil [RHEA:13017]
